Organism: Streptomyces lydicus. Proteins placed by automatic annotation (unreviewed entries).

Member: cytochrome-c oxidase (EC 7.1.1.9). Genes: SL103_07500 (A0A1D7VH79), SL103_08515 (A0A1D7VHR1), SL103_15340 (A0A1D7VL16), SL103_16230 (A0A1D7VLH2)
  4 Fe(II)-[cytochrome c] + O2 + 8 H(+)(in) = 4 Fe(III)-[cytochrome c] + 2 H2O + 4 H(+)(out) [RHEA:11436]

Pathway: oxidative phosphorylation (energy metabolism) in Streptomyces lydicus.
